Glutathione metabolism - Rouxiella chamberiensis
KEGG pathway rcb00480
Organism: Rouxiella chamberiensis (Prokaryotes > Bacteria > Enterobacteria > Rouxiella)
Derived from the reference map by orthology, which does not show that the pathway is active here.
Class: Metabolism > Metabolism of other amino acids

Reactions:
gamma-L-Glutamyl-L-cysteine => Glutathione. ATP + gamma-L-Glutamyl-L-cysteine + Glycine <=> ADP + Orthophosphate + Glutathione (R00497, EC 6.3.2.3). Catalysed by glutathione synthase: gshB (O1V66_20705).
5-Oxoproline => L-Glutamate. ATP + 5-Oxoproline + 2 H2O <=> ADP + Orthophosphate + L-Glutamate (R00251, EC 3.5.2.9). Catalysed by 5-oxoprolinase (ATP-hydrolysing) subunit A: pxpA (O1V66_12180), O1V66_03045, O1V66_07500; 5-oxoprolinase (ATP-hydrolysing) subunit B: pxpB (O1V66_12190); 5-oxoprolinase (ATP-hydrolysing) subunit C: O1V66_12185, O1V66_07510.
Glutathione => Glutathione disulfide. Hydrogen peroxide + 2 Glutathione <=> Glutathione disulfide + 2 H2O (R00274, EC 1.11.1.9). Catalysed by glutathione peroxidase: O1V66_09915, O1V66_04260.
Glutathione => Cys-Gly + L-Glutamate. Glutathione + H2O <=> Cys-Gly + L-Glutamate (R00494, EC 3.4.19.13). Catalysed by gamma-glutamyltranspeptidase / glutathione hydrolase: O1V66_03800.
Cys-Gly => Glycine + L-Cysteine. Cys-Gly + H2O <=> L-Cysteine + Glycine (R00899, EC 3.4.11.2, 3.4.11.23). Catalysed by aminopeptidase N: pepN (O1V66_11090); PepB aminopeptidase: pepB (O1V66_00650).
Glutathione + L-Amino acid => (5-L-Glutamyl)-L-amino acid + Cys-Gly. Glutathione + L-Amino acid <=> Cys-Gly + (5-L-Glutamyl)-L-amino acid (R01262, EC 2.3.2.2). Catalysed by gamma-glutamyltranspeptidase / glutathione hydrolase: O1V66_03800.
RX + Glutathione => R-S-Glutathione. RX + Glutathione <=> Halide + R-S-Glutathione (R03522, EC 2.5.1.18). Catalysed by glutathione S-transferase: gstA (O1V66_09565), O1V66_15470, O1V66_15560, O1V66_08525.
R-S-Glutathione => R-S-Cysteinylglycine + L-Glutamate. R-S-Glutathione + H2O <=> R-S-Cysteinylglycine + L-Glutamate (R03916, EC 2.3.2.2). Catalysed by gamma-glutamyltranspeptidase / glutathione hydrolase: O1V66_03800.
R-S-Cysteinylglycine => S-Substituted L-cysteine + Glycine. R-S-Cysteinylglycine + H2O <=> S-Substituted L-cysteine + Glycine (R04951, EC 3.4.11.2, 3.4.11.23). Catalysed by aminopeptidase N: pepN; PepB aminopeptidase: pepB.
Glutathione <=> Cys-Gly + 5-Oxoproline (R11861, EC 4.3.2.7). Catalysed by glutathione-specific gamma-glutamylcyclotransferase: O1V66_06390.
Glutathione => Glutathione disulfide. 2 Glutathione + ROOH <=> Glutathione disulfide + H2O + ROH (R12578, EC 1.11.1.27). Catalysed by glutathione-dependent peroxiredoxin: O1V66_16585.
NADP+ => NADPH. Isocitrate + NADP+ <=> 2-Oxoglutarate + CO2 + NADPH + H+ (R00267, EC 1.1.1.42). Catalysed by isocitrate dehydrogenase: icd (O1V66_10335).
NADP+ => NADPH. 6-Phospho-D-gluconate + NADP+ <=> D-Ribulose 5-phosphate + CO2 + NADPH + H+ (R01528, EC 1.1.1.44). Catalysed by 6-phosphogluconate dehydrogenase: gndA (O1V66_05925).
NADP+ => NADPH. beta-D-Glucose 6-phosphate + NADP+ <=> D-Glucono-1,5-lactone 6-phosphate + NADPH + H+ (R02736, EC 1.1.1.363, 1.1.1.49). Catalysed by glucose-6-phosphate 1-dehydrogenase: zwf (O1V66_04600).
Putrescine => Spermidine. S-Adenosylmethioninamine + Putrescine <=> 5'-Methylthioadenosine + Spermidine (R01920, EC 2.5.1.16). Catalysed by spermidine synthase: speE (O1V66_14220).
Cadaverine => Aminopropylcadaverine. S-Adenosylmethioninamine + Cadaverine <=> 5'-Methylthioadenosine + Aminopropylcadaverine (R08359, EC 2.5.1.16). Catalysed by spermidine synthase: speE.

Compounds on the reference map, across all species:
NADPH; NADP+; Acetyl-CoA; L-Glutamate; Glycine; Glutathione; Ascorbate; L-Ornithine; L-Cysteine; Glutathione disulfide; Putrescine; L-Amino acid; Spermidine; gamma-L-Glutamyl-L-cysteine; Spermine; RX; Cys-Gly; Cadaverine; 5-Oxoproline; Trypanothione; R-S-Glutathione; Trypanothione disulfide; Bis-gamma-glutamylcystine; (5-L-Glutamyl)-L-amino acid; Dehydroascorbate; S-Substituted L-cysteine; S-Substituted N-acetyl-L-cysteine; R-S-Cysteinylglycine; Glutathionylspermidine; Glutathionylspermine; Bis(glutathionyl)spermine; Bis(glutathionyl)spermine disulfide; Aminopropylcadaverine; Glutathionylaminopropylcadaverine; Homotrypanothione; Homotrypanothione disulfide; Tryparedoxin; Tryparedoxin disulfide

Related pathways:
Arginine biosynthesis; Alanine, aspartate and glutamate metabolism; Cysteine and methionine metabolism; Taurine and hypotaurine metabolism; Cyanoamino acid metabolism
